Organism: Lolium perenne
Source: MapMan bin assignment (PLAZA 5.0)

Genes assigned to this bin (1):
- V3.Lp_chr7_0.1G3066

MapMan bin: Protein modification > phosphorylation > protein serine/threonine phosphatase superfamily > PPP Fe-Zn-dependent phosphatase families > PP4-class phosphatase complex > regulatory component PP4R2L
Identifier: 18.4.25.1.3.2
Parent bin: Protein modification > phosphorylation > protein serine/threonine phosphatase superfamily > PPP Fe-Zn-dependent phosphatase families > PP4-class phosphatase complex
